Organism: Sorghum bicolor
Source: SorghumBicolorCyc table of 20230103 (computationally predicted pathway/genome database)

Reaction steps:
1. D-myo-inositol (1,3,4)-trisphosphate + ATP => H+ + D-myo-inositol (1,3,4,6)-tetrakisphosphate + ADP (EC 2.7.1.159)
   enzyme: inositol 1,3,4-triphosphate 6 kinase, encoded by Sobic.004G141100, Sobic.001G106900, Sobic.001G278700, Sobic.001G286100, Sobic.001G447200, Sobic.002G266300
2. D-myo-inositol (1,3,4,6)-tetrakisphosphate + ATP => H+ + D-myo-inositol 1,3,4,5,6-pentakisphosphate + ADP (EC 2.7.1.140)
   enzyme: inositol 1,3,4,6-tetrakisphosphate 5-kinase, encoded by Sobic.004G160800
3. D-myo-inositol (1,3,4)-trisphosphate + ATP => H+ + D-myo-inositol (1,3,4,5)-tetrakisphosphate + ADP (EC 2.7.1.159)
   enzyme: myo-inositol polyphosphate kinase, encoded by Sobic.004G141100, Sobic.001G106900, Sobic.001G278700, Sobic.001G286100, Sobic.001G447200, Sobic.002G266300
4. D-myo-inositol (1,3,4,5)-tetrakisphosphate + ATP => H+ + D-myo-inositol 1,3,4,5,6-pentakisphosphate + ADP (EC 2.7.1.151)
   no enzyme is linked to this step in the database
5. ATP + D-myo-inositol 1,3,4,5,6-pentakisphosphate => ADP + phytate + H+ (EC 2.7.1.158)
   enzyme: inositol-1,3,4,5,6-pentakisphosphate 2-kinase, encoded by Sobic.006G251500
   follows step 2

Genes (8): Sobic.004G141100, Sobic.001G106900, Sobic.001G278700, Sobic.001G286100, Sobic.001G447200, Sobic.002G266300, Sobic.004G160800, Sobic.006G251500

The pathway described above is: 1D-myo-inositol hexakisphosphate biosynthesis V (from Ins(1,3,4)P3)

Identifier: PWY-6554
Synonyms: phytate biosynthesis
Pathway class: Phytate Biosynthesis
Linked pathways: phytate -> inositol diphosphates biosynthesis
Evidence in the reference record: computational

Summary (from the reference record of this pathway):
Summary from MetaCyc: General Background 1D-myo-inositol 1,2,3,4,5,6-hexakisphosphate (phytate, phytic acid) is one of the most prevalent forms of phosphorylated inositols in the eukaryotic cell, with a total concentration of 15-100 μM [PMID 3426614, 1684044, 8435066]. It's cellular distribution is not completely known - some of it is soluble, some is "wall-papered" around membranes, while some is bound to proteins [PMID 9838040]. In plant seeds, large amount of phytate are complexed with cations and deposited as globular inclusions in membrane-bound storage bodies [PMID 15700415]. The compound has been proposed to have a number of signaling roles, including regulation of insulin exocytosis [PMID 9114007], regulation of nuclear mRNA export [PMID 10390371, 10683435], binding of the clathrin assembly proteins AP2 and AP3 [PMID 1849645, 1371119], inhibition of clathrin cage assembly [PMID 7814377, 7829485], and inhibition of serine and threonine protein phosphatases that are thought to regulate L-type Ca2+ channels [PMID 9334307]. About This Pathway In plant cells phytate serves as a storage form of myo-inositol, phosphate and mineral nutrients for utilization during seed germination and seedling growth. It is deposited within single-membrane storage organelles referred to as protein bodies and is usually present as mixed complexes with different cations, including K+, Mg2+, Ca2+, Fe2+, and Zn2+, known as phytin [PMID 11590064, 8744268]. Although phytin only makes up about 1% of the seed weight, it may contain up to 80% of the total seed phosphorus [PMID 15700415]. Phytate is also present in other plant tissues and organs such as pollen, roots, tuber and turions in smaller quantities [PMID 14568069]. One phytate biosynthetic pathway found in plants proceeds from D-myo-inositol (1,4,5)-trisphosphate (produced by phospholipase C) as described in 1D-myo-inositol hexakisphosphate biosynthesis I (from Ins(1,4,5)P3) by a series of successive phosphorylations carried out by only two enzymes. A second, indirect pathway, has been suggested to occur via D-myo-inositol (1,3,4)-trisphosphate. The pathway is indirect because D-myo-inositol (1,3,4)-trisphosphate itself is produced from D-myo-inositol (1,4,5)-trisphosphate (see D-myo-inositol (1,3,4)-trisphosphate biosynthesis). However, once formed, D-myo-inositol (1,3,4)-trisphosphate can be phosphorylated by inositol-tetrakisphosphate 1-kinase [multifunctional] (AT5G16760.1), an enzyme that does not recognize D-myo-inositol (1,4,5)-trisphosphate as substrate [PMID 14568069]. The products of AT5G16760.1 are then phosphorylated further by the same enzymes used in 1D-myo-inositol hexakisphosphate biosynthesis I (from Ins(1,4,5)P3).
